Lipoprotein biosynthesis (signal peptide cleavage) in Alkalibacterium kapii

Class: Protein modification. Proteins placed by automatic annotation (unreviewed entries).

Other members. Genes: lspA (AKA01nite_02960, A0A511AR41)
